Organism: Oryza sativa ssp. indica
Source: MapMan bin assignment (PLAZA 5.0)

Genes assigned to this bin (6):
OsR498G0100502100.01, OsR498G0202920000.01, OsR498G0305173400.01, OsR498G0408827100.01, OsR498G0917916500.01, OsR498G1119755000.01

MapMan bin: RNA biosynthesis > transcriptional regulation > NIN-like  transcription factor superfamily > transcription factor (NLP)
Identifier: 15.5.6.2
Parent bin: RNA biosynthesis > transcriptional regulation > NIN-like  transcription factor superfamily
